One subsystem of EMBL GEMs Arthrobacter enclensis NIO 1008, a genome-scale metabolic model of Arthrobacter enclensis NIO 1008: 8 reactions and 7 genes.
The model file names no subsystems; reactions are grouped by the subsystem or pathway that their identifiers have in BiGG, VMH, KEGG or MetaCyc, so a group may be only a fragment of its pathway.

reaction | equation | compartment | EC | gene rule | PMID
Allantoinase | Allantoin + H2O → Allantoate + H+ | cytosol | 3.5.2.5 | WP_058267733.1 or WP_058267810.1 | -
GLYCL 2 | CO2 + 5,10-Methylenetetrahydrofolate + NADH + Ammonium → Glycine + NAD+ + 5,6,7,8-Tetrahydrofolate | cytosol | 2.1.2.10 | WP_058269762.1 | -
Carboxylic acid dissociation | CO2 + H2O ⇌ Carbonic acid | cytosol | - | WP_058267270.1 or WP_058268677.1 | -
Nitric oxide dioxygenase | NADH + 2 Nitric oxide + 2 O2 → H+ + NAD+ + 2 Nitrate | cytosol | 1.14.12.17 | WP_058269096.1 | -
Ferredoxin-nitrate reductase | 2 H+ + Nitrate + 2 Reduced ferredoxin → H2O + Nitrite + 2 Oxidized ferredoxin | cytosol | 1.7.7.2 | WP_058269733.1 | -
Nitric oxide dioxygenase | NADPH + 2 Nitric oxide + 2 O2 → H+ + NADP+ + 2 Nitrate | cytosol | 1.14.12.17 | WP_058269096.1 | -
Nitrite Reductase (Ubiquinole-8, periplasm) | 3 Ubiquinol-8 [cytosol] + 2 H+ [periplasm] + Nitrite [periplasm] → 3 Ubiquinone-8 [cytosol] + 2 H2O [periplasm] + Ammonium [periplasm] | several | - | - | -
Ureidoglycolate hydrolase | 2 H+ + H2O + (-)-Ureidoglycolate → CO2 + Glyoxylate + 2 Ammonium | cytosol | 3.5.3.19 | - | -

Genes: WP_058267733.1, WP_058267810.1, WP_058269762.1, WP_058267270.1, WP_058268677.1, WP_058269733.1, WP_058269096.1

Subsystem: Nitrogen metabolism